A KEGG organism pathway
Organism: Weissella cibaria (Prokaryotes > Bacteria > Bacilli > Weissella)
Projected from a reference pathway through KEGG orthologs, so not all of it need apply to this organism.

Genes:
* AO080_09810: D-alanyl-D-alanine dipeptidase [K08641; EC 3.4.13.22]
* AO080_04970: D-alanine--D-alanine ligase [K01921; EC 6.3.2.4]
* AO080_00630: alanine racemase [K01775; EC 5.1.1.1]
* AO080_09860: alanine racemase [K01775; EC 5.1.1.1]
* AO080_00295: UDP-N-acetylmuramoyl-tripeptide--D-alanyl-D-alanine ligase [K01929; EC 6.3.2.10]
* AO080_05695: phospho-N-acetylmuramoyl-pentapeptide-transferase [K01000; EC 2.7.8.13]
* AO080_05705: UDP-diphospho-muramoylpentapeptide beta-N-acetylglucosaminyltransferase [K02563; EC 2.4.1.227]
* AO080_03450: D-alanyl-D-alanine carboxypeptidase [K07260; EC 3.4.17.14]

Name of this pathway: Vancomycin resistance - Weissella cibaria
KEGG pathway wcb01502
Class: Human Diseases > Drug resistance: antimicrobial
